Purine catabolism in Shigella flexneri 5a str M90T
Subsystem of AGORA2 Shigella flexneri 5a str M90T, a genome-scale metabolic model of Shigella flexneri 5a str M90T, version 2.01. It holds 11 reactions and 14 genes.

1. 5aizc decarboxylase, EC 4.1.1.21
   5-amino-1-(5-phospho-D-ribosyl)imidazole-4-carboxylate + H+ → 5-amino-1-(5-phospho-D-ribosyl)imidazole + CO2  (cytosol)
   Genes: (Shigella_flexneri_5a_str_M90T__.RAST.CDS.3020 and Shigella_flexneri_5a_str_M90T__.RAST.CDS.3021) or Shigella_flexneri_5a_str_M90T__.RAST.CDS.3021 or Shigella_flexneri_5a_str_M90T__.RAST.CDS.3020

2. Adenosine Deaminase, EC 3.5.4.4
   Adenosine + H2O + H+ → Inosine + Ammonium  (cytosol)
   Genes: Shigella_flexneri_5a_str_M90T__.RAST.CDS.1674

3. Purine-Nucleoside Phosphorylase (Inosine), EC 2.4.2.1, 2.4.2.15
   Inosine + phosphate ⇌ Hypoxanthine + alpha-D-Ribose 1-phosphate  (cytosol)
   Genes: Shigella_flexneri_5a_str_M90T__.RAST.CDS.3581

4. Purine-Nucleoside Phosphorylase (Deoxyinosine), EC 2.4.2.1, 2.4.2.4
   Deoxyinosine + phosphate ⇌ 2-Deoxy-D-ribose 1-phosphate + Hypoxanthine  (cytosol)
   Genes: Shigella_flexneri_5a_str_M90T__.RAST.CDS.3581

5. Purine-Nucleoside Phosphorylase (Deoxyadenosine), EC 2.4.2.1
   2-deoxyadenosine + phosphate ⇌ 2-Deoxy-D-ribose 1-phosphate + Adenine  (cytosol)
   Genes: Shigella_flexneri_5a_str_M90T__.RAST.CDS.3581

6. Purine-Nucleoside Phosphorylase (Deoxyguanosine), EC 2.4.2.1, 2.4.2.4
   Deoxyguanosine + phosphate ⇌ 2-Deoxy-D-ribose 1-phosphate + Guanine  (cytosol)
   Genes: Shigella_flexneri_5a_str_M90T__.RAST.CDS.3581

7. Purine-Nucleoside Phosphorylase (Guanosine), EC 2.4.2.1, 2.4.2.15
   Guanosine + phosphate ⇌ Guanine + alpha-D-Ribose 1-phosphate  (cytosol)
   Genes: Shigella_flexneri_5a_str_M90T__.RAST.CDS.3581

8. adenosine hydrolase, EC 3.2.2.8
   Adenosine + H2O → Adenine + D-ribose  (cytosol)
   Genes: Shigella_flexneri_5a_str_M90T__.RAST.CDS.3535 or Shigella_flexneri_5a_str_M90T__.RAST.CDS.991

9. 5-Nucleotidase (IMP), EC 3.1.3.5, 3.1.3.99
   H2O + IMP → Inosine + phosphate  (cytosol)
   Genes: Shigella_flexneri_5a_str_M90T__.RAST.CDS.5175 or Shigella_flexneri_5a_str_M90T__.RAST.CDS.3051

10. Xanthine phosphoribosyltransferase, reversible, EC 2.4.2.22, 2.4.2.8
   Diphosphate + Xanthosine 5-phosphate ⇌ 5-Phospho-alpha-D-ribose 1-diphosphate + Xanthine  (cytosol)
   Genes: Shigella_flexneri_5a_str_M90T__.RAST.CDS.3433 or Shigella_flexneri_5a_str_M90T__.RAST.CDS.3236

11. Xanthine:NAD+ Oxidoreductase, EC 1.17.1.4
   H2O + NAD+ + Xanthine → H+ + NADH + Urate  (cytosol)
   Genes: (Shigella_flexneri_5a_str_M90T__.RAST.CDS.235 or Shigella_flexneri_5a_str_M90T__.RAST.CDS.234) and Shigella_flexneri_5a_str_M90T__.RAST.CDS.232 and Shigella_flexneri_5a_str_M90T__.RAST.CDS.233

Genes: Shigella_flexneri_5a_str_M90T__.RAST.CDS.3020, Shigella_flexneri_5a_str_M90T__.RAST.CDS.3021, Shigella_flexneri_5a_str_M90T__.RAST.CDS.1674, Shigella_flexneri_5a_str_M90T__.RAST.CDS.3535, Shigella_flexneri_5a_str_M90T__.RAST.CDS.991, Shigella_flexneri_5a_str_M90T__.RAST.CDS.5175, Shigella_flexneri_5a_str_M90T__.RAST.CDS.3051, Shigella_flexneri_5a_str_M90T__.RAST.CDS.3581, Shigella_flexneri_5a_str_M90T__.RAST.CDS.3433, Shigella_flexneri_5a_str_M90T__.RAST.CDS.3236, Shigella_flexneri_5a_str_M90T__.RAST.CDS.235, Shigella_flexneri_5a_str_M90T__.RAST.CDS.234, Shigella_flexneri_5a_str_M90T__.RAST.CDS.232, Shigella_flexneri_5a_str_M90T__.RAST.CDS.233